RNA biosynthesis > transcriptional regulation > transcription factor (HUA2)
Asparagus officinalis, MapMan bin assignment (PLAZA 5.0)

Identifier: 15.5.47
Parent bin: RNA biosynthesis > transcriptional regulation

Genes assigned to this bin (3):
- evm.TU.AsparagusV1_01.983.V1.1
- evm.TU.AsparagusV1_05.623.V1.1
- evm.TU.AsparagusV1_07.2272.V1.1
